# Enterococcus cecorum isolate CIRMBP-1228

Carbohydrate-active enzymes of this genome, by CAZy family (locus or protein name [GenBank protein]).
Taxonomy ID: 44008
Lineage: cellular organisms; Bacteria; Bacillati; Bacillota; Bacilli; Lactobacillales; Enterococcaceae; Enterococcus
Glycoside Hydrolases (GH) in 49 proteins; GlycosylTransferases (GT) in 23 proteins; Polysaccharide Lyases (PL) in 2 proteins; Carbohydrate Esterases (CE) in 2 proteins; Carbohydrate-Binding Modules (CBM) in 9 proteins

GH1 (10): CIRMBP1228_02634 (fragment) [CAI3494766.1]; CIRMBP1228_02385 [CAI3475323.1]; CIRMBP1228_02378 [CAI3474909.1]; CIRMBP1228_02844 [CAI3505109.1]; CIRMBP1228_00602 (Ascb_1) [CAI3296262.1]; CIRMBP1228_00177 [CAI3264353.1]; CIRMBP1228_01141 (Ascb_2) [CAI3347450.1]; CIRMBP1228_00111 [CAI3259076.1]; CIRMBP1228_00107 [CAI3258670.1]; CIRMBP1228_00288 (LacG) [CAI3271720.1]
GH2 (1): CIRMBP1228_02707 (UidA) [CAI3498909.1]
GH3 (1): CIRMBP1228_02701 [CAI3498551.1]
GH4 (1): CIRMBP1228_00814 [CAI3313986.1]
GH13 (5): CIRMBP1228_02697 [CAI3498313.1]; CIRMBP1228_02135 [CAI3449478.1]; CIRMBP1228_00746 (GtfA) [CAI3308925.1]; CIRMBP1228_02134 [CAI3449465.1]; CIRMBP1228_01684 [CAI3405112.1]
GH20 (1): CIRMBP1228_02386 [CAI3475411.1]
GH23 (3): CIRMBP1228_02309 [CAI3467404.1]; CIRMBP1228_01908 [CAI3428443.1]; CIRMBP1228_00021 [CAI3251790.1]
GH25 (1): CIRMBP1228_01848 [CAI3422238.1]
GH29 (1): CIRMBP1228_02737 [CAI3500547.1]
GH32 (2): CIRMBP1228_01503 [CAI3386923.1]; CIRMBP1228_02147 [CAI3450505.1]
GH35 (1): CIRMBP1228_00433 [CAI3282713.1]
GH36 (1): CIRMBP1228_00745 [CAI3308839.1]
GH38 (1): CIRMBP1228_02387 [CAI3475473.1]
GH43+CBM91 (1): CIRMBP1228_00698 [CAI3305329.1]
GH65 (2): CIRMBP1228_02496 [CAI3484881.1]; CIRMBP1228_02621 [CAI3493949.1]
GH73 (4): CIRMBP1228_00038 [CAI3253139.1]; CIRMBP1228_00890 [CAI3321401.1]; CIRMBP1228_00657 [CAI3301017.1]; CIRMBP1228_01428 [CAI3378271.1]
GH73+CBM50+CBM50+CBM50+CBM50+CBM50+CBM50+CBM50+CBM50+CBM50 (1): CIRMBP1228_00274 [CAI3270387.1]
GH88 (2): CIRMBP1228_00938 [CAI3326158.1]; CIRMBP1228_00426 [CAI3282143.1]
GH92 (1): CIRMBP1228_02390 [CAI3475659.1]
GH125 (1): CIRMBP1228_02388 [CAI3475530.1]
GH154 (1): CIRMBP1228_00431 [CAI3282550.1]
GH170 (2): CIRMBP1228_00106 [CAI3258587.1]; CIRMBP1228_00613 [CAI3297133.1]
GHnc (2): CIRMBP1228_02019 [CAI3437987.1]; CIRMBP1228_00953 [CAI3327721.1]
GT2 (8): CIRMBP1228_02635 [CAI3494824.1]; CIRMBP1228_02821 [CAI3504057.1]; CIRMBP1228_01855 [CAI3422840.1]; CIRMBP1228_01854 [CAI3422755.1]; CIRMBP1228_01853 [CAI3422673.1]; CIRMBP1228_01799 [CAI3417331.1]; CIRMBP1228_01847 [CAI3422196.1]; CIRMBP1228_01844 [CAI3421948.1]
GT2+GT2 (1): CIRMBP1228_01843 [CAI3421888.1]
GT4 (3): CIRMBP1228_01773 [CAI3413894.1]; CIRMBP1228_00573 [CAI3293736.1]; CIRMBP1228_00665 [CAI3301540.1]
GT5 (1): CIRMBP1228_01686 (GlgA) [CAI3405305.1]
GT8 (2): CIRMBP1228_01707 [CAI3407404.1]; CIRMBP1228_00576 [CAI3294026.1]
GT28 (1): CIRMBP1228_02164 (MurG) [CAI3452795.1]
GT35 (1): CIRMBP1228_01685 [CAI3405253.1]
GT51 (3): CIRMBP1228_02533 [CAI3487917.1]; CIRMBP1228_01129 [CAI3346129.1]; CIRMBP1228_01519 [CAI3388543.1]
GT119 (2): CIRMBP1228_01455 [CAI3381618.1]; CIRMBP1228_00389 [CAI3279294.1]
GTnc (1): CIRMBP1228_00575 [CAI3293941.1]
PL12 (1): CIRMBP1228_00942 [CAI3326729.1]
CE4 (1): CIRMBP1228_02802 [CAI3503203.1]
CE9 (1): CIRMBP1228_01424 (NagA) [CAI3377465.1]
CBM34+GH13 (1): CIRMBP1228_02136 [CAI3449587.1]
CBM40+GH33 (1): CIRMBP1228_02770 [CAI3502297.1]
CBM48+GH13 (1): CIRMBP1228_01689 (GlgB) [CAI3405652.1]
CBM50 (2): CIRMBP1228_01662 [CAI3402934.1]; CIRMBP1228_01890 [CAI3426632.1]
CBM50+CBM50+CBM50+CBM50+CBM50 (1): CIRMBP1228_00933 [CAI3325791.1]
CBM70+PL8 (1): CIRMBP1228_00080 [CAI3256524.1]